A KEGG organism pathway
Organism: Planococcus plakortidis (Prokaryotes > Bacteria > Bacilli > Planococcus)
Derived from the reference map by orthology, which does not show that the pathway is active here.

[Reactions]
* D-Fructose => D-Fructose 6-phosphate. ATP + D-Fructose <=> ADP + D-Fructose 6-phosphate (R00760, EC 2.7.1.4). Catalysed by fructokinase: BBI15_07790, BBI15_09435.
* D-Fructose 6-phosphate => D-Fructose 1,6-bisphosphate. ATP + D-Fructose 6-phosphate <=> ADP + D-Fructose 1,6-bisphosphate (R00756, EC 2.7.1.11). Catalysed by 6-phosphofructokinase 1: BBI15_02265.
* D-Fructose 1,6-bisphosphate => D-Fructose 6-phosphate. D-Fructose 1,6-bisphosphate + H2O <=> D-Fructose 6-phosphate + Orthophosphate (R00762, EC 3.1.3.11). Catalysed by fructose-1,6-bisphosphatase II: BBI15_08280; fructose-1,6-bisphosphatase III: BBI15_10480.
* D-Fructose 1,6-bisphosphate <=> D-Glyceraldehyde 3-phosphate. D-Fructose 1,6-bisphosphate <=> Glycerone phosphate + D-Glyceraldehyde 3-phosphate (R01068, EC 4.1.2.13). Catalysed by fructose-bisphosphate aldolase, class I: BBI15_16040; fructose-bisphosphate aldolase, class II: BBI15_08295.
* D-Glyceraldehyde 3-phosphate <=> Glycerone phosphate (R01015, EC 5.3.1.1). Catalysed by triosephosphate isomerase (TIM): BBI15_01310.
* D-Fructose 1-phosphate <=> Glycerone phosphate + D-Glyceraldehyde (R02568, EC 4.1.2.13). Catalysed by fructose-bisphosphate aldolase, class I: BBI15_16040; fructose-bisphosphate aldolase, class II: BBI15_08295.
* D-Fructose 1-phosphate => D-Fructose 1,6-bisphosphate. ATP + D-Fructose 1-phosphate <=> ADP + D-Fructose 1,6-bisphosphate (R13203, EC 2.7.1.56). Catalysed by 1-phosphofructokinase: BBI15_04030.
* D-Allose 6-phosphate <=> D-Allulose 6-phosphate (R09030, EC 5.3.1.6). Catalysed by ribose 5-phosphate isomerase B: BBI15_08240.
* L-Fucose => L-Fucono-1,5-lactone. L-Fucose + NAD+ <=> L-Fucono-1,5-lactone + NADH + H+ (R08926, EC 1.1.1.122). Catalysed by D-threo-aldose 1-dehydrogenase: BBI15_15470.
* D-Mannitol 1-phosphate <=> D-Fructose 6-phosphate. D-Mannitol 1-phosphate + NAD+ <=> D-Fructose 6-phosphate + NADH + H+ (R00758, EC 1.1.1.17). Catalysed by mannitol-1-phosphate 5-dehydrogenase: BBI15_07300.
* Mannitol => D-Mannitol 1-phosphate. Protein N(pi)-phospho-L-histidine + Mannitol <=> Protein histidine + D-Mannitol 1-phosphate (R02704, EC 2.7.1.197). Catalysed by mannitol PTS system EIICBA or EIICB component: BBI15_07310.

Name of this pathway: Fructose and mannose metabolism - Planococcus plakortidis
KEGG pathway ppla00051
Class: Metabolism > Carbohydrate metabolism
